# Ubiquinone and other terpenoid-quinone biosynthesis - Phaeobacter gallaeciensis DSM 26640
KEGG pathway pgd00130
Organism: Phaeobacter gallaeciensis DSM 26640 (Prokaryotes > Bacteria > Alphaproteobacteria > Phaeobacter)
Genes are placed on KEGG's reference pathway by orthology. The organism may not use every step.
Class: Metabolism > Metabolism of cofactors and vitamins

Ubiquinone (UQ), also called coenzyme Q, and plastoquinone (PQ) are electron carriers in oxidative phosphorylation and photosynthesis, respectively. The quinoid nucleus of ubiquinone is derived from the shikimate pathway; 4-hydroxybenzoate is directly formed from chorismate in bacteria, while it can be formed from either chorismate or tyrosine in yeast. The following biosynthesis of terpenoid moiety involves reactions of prenylation, decarboxylation, and three hydroxylations alternating with three methylations. The order of these reactions are somewhat different between bacteria and yeast. Phylloquinone (vitamin K1), menaquinone (vitamin K2), and tocopherol (vitamin E) are fat-soluble vitamins. Phylloquinone is a compound present in all photosynthetic plants serving as a cofactor for photosystem I-mediated electron transport. Menaquinone is an obligatory component of the electron-transfer pathway in bacteria.

## Ubiquinone biosynthesis, prokaryotes, chorismate (+ polyprenyl-PP) => ubiquinol (module M00117, partly present)
(1) Chorismate <=> 4-Hydroxybenzoate. Reaction R01302. No gene is listed for this step.
(2) 4-Hydroxybenzoate + all-trans-Polyprenyl diphosphate => 4-Hydroxy-3-polyprenylbenzoate. all-trans-Polyprenyl diphosphate + 4-Hydroxybenzoate <=> 4-Hydroxy-3-polyprenylbenzoate + Diphosphate (R05000, EC 2.5.1.39). Catalysed by 4-hydroxybenzoate polyprenyltransferase: Gal_03212.
(3) 4-Hydroxy-3-polyprenylbenzoate => 2-Polyprenylphenol. Reaction R04985. No gene is listed for this step.
(4) 2-Polyprenylphenol => 2-Polyprenyl-6-hydroxyphenol. Reaction R08768. No gene is listed for this step.
(5) 2-Polyprenyl-6-hydroxyphenol => 2-Polyprenyl-6-methoxyphenol. 2-Polyprenyl-6-hydroxyphenol + S-Adenosyl-L-methionine <=> 2-Polyprenyl-6-methoxyphenol + S-Adenosyl-L-homocysteine (R08769, EC 2.1.1.222). Catalysed by 2-polyprenyl-6-hydroxyphenyl methylase / 3-demethylubiquinone-9 3-methyltransferase: Gal_03536.
(6) 2-Polyprenyl-6-methoxyphenol => 2-Methoxy-6-all-trans-polyprenyl-1,4-benzoquinol. 2-Polyprenyl-6-methoxyphenol + Oxygen <=> 2-Methoxy-6-all-trans-polyprenyl-1,4-benzoquinol + H2O (R12658, EC 1.14.13.-). Catalysed by 2-octaprenyl-6-methoxyphenol hydroxylase: Gal_02842, Gal_03385.
(7) 2-Methoxy-6-all-trans-polyprenyl-1,4-benzoquinol => 5-Methoxy-2-methyl-3-(all-trans-polyprenyl)benzene-1,4-diol. S-Adenosyl-L-methionine + 2-Methoxy-6-all-trans-polyprenyl-1,4-benzoquinol <=> S-Adenosyl-L-homocysteine + 5-Methoxy-2-methyl-3-(all-trans-polyprenyl)benzene-1,4-diol (R09737, EC 2.1.1.201). Catalysed by demethylmenaquinone methyltransferase / 2-methoxy-6-polyprenyl-1,4-benzoquinol methylase: Gal_03716.
(8) 5-Methoxy-2-methyl-3-(all-trans-polyprenyl)benzene-1,4-diol => 3-Demethylubiquinol. Reaction R12067. No gene is listed for this step.
(9) 3-Demethylubiquinol => Ubiquinol. S-Adenosyl-L-methionine + 3-Demethylubiquinol <=> S-Adenosyl-L-homocysteine + Ubiquinol (R12657, EC 2.1.1.64). Catalysed by 2-polyprenyl-6-hydroxyphenyl methylase / 3-demethylubiquinone-9 3-methyltransferase: Gal_03536.

## Further reactions
* Demethylmenaquinol => Menaquinol. Demethylmenaquinol + S-Adenosyl-L-methionine <=> Menaquinol + S-Adenosyl-L-homocysteine (R09736, EC 2.1.1.163). Catalysed by demethylmenaquinone methyltransferase / 2-methoxy-6-polyprenyl-1,4-benzoquinol methylase: Gal_03716.
* 3-(4-Hydroxyphenyl)pyruvate => Homogentisate. 3-(4-Hydroxyphenyl)pyruvate + Oxygen <=> Homogentisate + CO2 (R02521, EC 1.13.11.27). Catalysed by 4-hydroxyphenylpyruvate dioxygenase: Gal_02730.
* 4-Hydroxybenzoyl-CoA => 4-Hydroxybenzoate. 4-Hydroxybenzoyl-CoA + H2O <=> 4-Hydroxybenzoate + CoA (R01301, EC 3.1.2.23). Catalysed by 4-hydroxybenzoyl-CoA thioesterase: Gal_03454.
* 2-Polyprenyl-6-methoxyphenol + Oxygen <=> 2-Polyprenyl-6-methoxy-1,4-benzoquinone + H2O (R08773, EC 1.14.13.-). Catalysed by 2-octaprenyl-6-methoxyphenol hydroxylase: Gal_02842, Gal_03385.
* 2-Polyprenyl-6-methoxy-1,4-benzoquinone + S-Adenosyl-L-methionine <=> 2-Polyprenyl-3-methyl-6-methoxy-1,4-benzoquinone + S-Adenosyl-L-homocysteine (R08774). Catalysed by demethylmenaquinone methyltransferase / 2-methoxy-6-polyprenyl-1,4-benzoquinol methylase: Gal_03716.
